One subsystem of AGORA2 Bacteroides uniformis str 3978 T3 i, a genome-scale metabolic model of Bacteroides uniformis str 3978 T3 i, version 2.01: 8 reactions and 13 genes.

1. Alanine dehydrogenase (EC 1.4.1.1)
   L-alanine + H2O + NAD+ <=> H+ + NADH + Ammonium + Pyruvate  (cytosol)
   Genes: M093_RS09450

2. Alanine Racemase, EC 5.1.1.1
   L-alanine <=> D-alanine  (cytosol)
   Genes: M093_RS17435

3. D-alanine--D-alanine ligase (EC 6.3.2.4)
   2 D-alanine + ATP => ADP + D-Alanyl-D-alanine + H+ + phosphate  (cytosol)

4. Argininosuccinate Synthase, EC 6.3.4.5
   L-aspartate + ATP + L-citrulline => AMP + N(omega)-(L-Arginino)succinate + H+ + Diphosphate  (cytosol)
   Genes: M093_RS14600

5. Argininosuccinate Lyase, EC 4.3.2.1
   N(omega)-(L-Arginino)succinate <=> L-arginine + Fumarate  (cytosol)
   Genes: M093_RS19835 or M093_RS19875 or M093_RS14650

6. Asparagine Synthase (Glutamine-Hydrolysing), EC 6.3.5.4
   L-aspartate + ATP + L-glutamine + H2O => AMP + L-asparagine + L-glutamate + H+ + Diphosphate  (cytosol)
   Genes: M093_RS08200 or M093_RS08555

7. Aspartate Transaminase, EC 2.6.1.1
   2-Oxoglutarate + L-aspartate <=> L-glutamate + Oxaloacetate  (cytosol)
   Genes: M093_RS08790 or M093_RS13990 or M093_RS05950 or M093_RS16620

8. asparagine synthetase, EC 6.3.1.1
   L-aspartate + ATP + Ammonium => AMP + L-asparagine + H+ + Diphosphate  (cytosol)
   Genes: M093_RS12105

Genes: M093_RS09450, M093_RS17435, M093_RS19835, M093_RS19875, M093_RS14650, M093_RS14600, M093_RS08200, M093_RS08555, M093_RS12105, M093_RS08790, M093_RS13990, M093_RS05950, M093_RS16620

Subsystem: Alanine and aspartate metabolism